Organism: Eragrostis curvula
Source: MapMan bin assignment (PLAZA 5.0)

Outer envelope insertion system (3):
EJB05_47972, EJB05_42193, EJB05_03618

Outer envelope TOC system (18):
EJB05_02752, EJB05_02787, EJB05_03361, EJB05_04938, EJB05_07205, EJB05_07376, EJB05_11636, EJB05_23481, EJB05_28436, EJB05_33837, EJB05_41653, EJB05_41749, EJB05_41752, EJB05_51568, EJB05_52309, EJB05_52312, EJB05_53306, EJB05_53731

Inner envelope TIC system (16):
EJB05_10378 EJB05_20787 EJB05_11743 EJB05_37566 EJB05_13058 EJB05_23929 EJB05_31159 EJB05_48922 EJB05_54284 EJB05_37878 EJB05_45713 EJB05_44172 EJB05_20815 EJB05_44129 EJB05_56351 EJB05_57211

Inner envelope Sec2 post-import insertion system (3):
EJB05_28810, EJB05_35421, EJB05_43267

Thylakoid membrane Sec1 system (3):
EJB05_08547, EJB05_50999, EJB05_08553

Thylakoid membrane Tat system (6):
EJB05_05578, EJB05_15551, EJB05_15555, EJB05_38255, EJB05_38306, EJB05_57236

Thylakoid membrane SRP insertion system (11):
EJB05_03554, EJB05_08129, EJB05_31573, EJB05_31539, EJB05_24606, EJB05_12221, EJB05_29454, EJB05_18832, EJB05_18909, EJB05_03527, EJB05_29455

MapMan bin: Protein translocation > chloroplast
Identifier: 23.1
Parent bin: Protein translocation
Child terms with annotated genes: Protein translocation > chloroplast > outer envelope insertion system (3); Protein translocation > chloroplast > outer envelope TOC translocation system (18); Protein translocation > chloroplast > inner envelope TIC translocation system (16); Protein translocation > chloroplast > inner envelope Sec2 post-import insertion system (3); Protein translocation > chloroplast > thylakoid membrane Sec1 translocation system (3); Protein translocation > chloroplast > thylakoid membrane Tat translocation system (6); Protein translocation > chloroplast > thylakoid membrane SRP insertion system (11)
